Peptidoglycan biosynthesis in Clostridium oryzae

Class: Cell wall biogenesis. Proteins placed by automatic annotation (unreviewed entries).

Member: D-alanine--D-alanine ligase (EC 6.3.2.4). Genes: ddl (CLORY_17780, A0A1V4IRA0)
  2 D-alanine + ATP = D-alanyl-D-alanine + ADP + phosphate + H(+) [RHEA:11224]
Member: UDP-N-acetylmuramate dehydrogenase (EC 1.3.1.98). Genes: murB_2 (CLORY_28620, A0A1V4IKM1), murB_1 (CLORY_01160, A0A1V4IYU7)
  UDP-N-acetyl-alpha-D-muramate + NADP(+) = UDP-N-acetyl-3-O-(1-carboxyvinyl)-alpha-D-glucosamine + NADPH + H(+) [RHEA:12248]
Member: glutamate racemase (EC 5.1.1.3). Genes: yrpC (CLORY_14000, A0A1V4ITB0)
  L-glutamate = D-glutamate [RHEA:12813]
Member: UDP-N-acetylmuramoyl-L-alanine--D-glutamate ligase (EC 6.3.2.9). Genes: murD (CLORY_24530, A0A1V4IMG2)
  UDP-N-acetyl-alpha-D-muramoyl-L-alanine + D-glutamate + ATP = UDP-N-acetyl-alpha-D-muramoyl-L-alanyl-D-glutamate + ADP + phosphate + H(+) [RHEA:16429]
Member: UDP-N-acetylglucosamine 1-carboxyvinyltransferase (EC 2.5.1.7). Genes: murAB_2 (CLORY_40210, A0A1V4ICE1), murAB_1 (CLORY_19060, A0A1V4IQI5), murAA (CLORY_12140, A0A1V4ITT5)
  phosphoenolpyruvate + UDP-N-acetyl-alpha-D-glucosamine = UDP-N-acetyl-3-O-(1-carboxyvinyl)-alpha-D-glucosamine + phosphate [RHEA:18681]
Member: UDP-N-acetylmuramate--L-alanine ligase (EC 6.3.2.8). Genes: murC (CLORY_24870, A0A1V4IMJ9)
  UDP-N-acetyl-alpha-D-muramate + L-alanine + ATP = UDP-N-acetyl-alpha-D-muramoyl-L-alanine + ADP + phosphate + H(+) [RHEA:23372]
Member: UDP-N-acetylmuramoyl-L-alanyl-D-glutamate--2,6-diaminopimelate ligase (EC 6.3.2.13). Genes: murE_2 (CLORY_37570, A0A1V4IDV5), murE_1 (CLORY_13230, A0A1V4ITV2)
  UDP-N-acetyl-alpha-D-muramoyl-L-alanyl-D-glutamate + meso-2,6-diaminopimelate + ATP = UDP-N-acetyl-alpha-D-muramoyl-L-alanyl-gamma-D-glutamyl-meso-2,6-diaminopimelate + ADP + phosphate + H(+) [RHEA:23676]
Member: peptidoglycan glycosyltransferase (EC 2.4.99.28). Genes: ponA (CLORY_10740, A0A1V4IUF3)
  [GlcNAc-(1->4)-Mur2Ac(oyl-L-Ala-gamma-D-Glu-L-Lys-D-Ala-D-Ala)](n)-di-trans,octa-cis-undecaprenyl diphosphate + beta-D-GlcNAc-(1->4)-Mur2Ac(oyl-L-Ala-gamma-D-Glu-L-Lys-D-Ala-D-Ala)-di-trans,octa-cis-undecaprenyl diphosphate = [GlcNAc-(1->4)-Mur2Ac(oyl-L-Ala-gamma-D-Glu-L-Lys-D-Ala-D-Ala)](n+1)-di-trans,octa-cis-undecaprenyl diphosphate + di-trans,octa-cis-undecaprenyl diphosphate + H(+) [RHEA:23708]
Member: UDP-N-acetylmuramoyl-tripeptide--D-alanyl-D-alanine ligase (EC 6.3.2.10). Genes: murF (CLORY_13220, A0A1V4ITK7)
  D-alanyl-D-alanine + UDP-N-acetyl-alpha-D-muramoyl-L-alanyl-gamma-D-glutamyl-meso-2,6-diaminopimelate + ATP = UDP-N-acetyl-alpha-D-muramoyl-L-alanyl-gamma-D-glutamyl-meso-2,6-diaminopimeloyl-D-alanyl-D-alanine + ADP + phosphate + H(+) [RHEA:28374]
Member: phospho-N-acetylmuramoyl-pentapeptide-transferase (EC 2.7.8.13). Genes: mraY_1 (CLORY_13210, A0A1V4IT92)
  UDP-N-acetyl-alpha-D-muramoyl-L-alanyl-gamma-D-glutamyl-meso-2,6-diaminopimeloyl-D-alanyl-D-alanine + di-trans,octa-cis-undecaprenyl phosphate = di-trans,octa-cis-undecaprenyl diphospho-N-acetyl-alpha-D-muramoyl-L-alanyl-D-glutamyl-meso-2,6-diaminopimeloyl-D-alanyl-D-alanine + UMP [RHEA:28386]
Member: undecaprenyldiphospho-muramoylpentapeptide beta-N-acetylglucosaminyltransferase (EC 2.4.1.227). Genes: murG_2 (CLORY_25590, A0A1V4ILF7)
  di-trans,octa-cis-undecaprenyl diphospho-N-acetyl-alpha-D-muramoyl-L-alanyl-D-glutamyl-meso-2,6-diaminopimeloyl-D-alanyl-D-alanine + UDP-N-acetyl-alpha-D-glucosamine = di-trans,octa-cis-undecaprenyl diphospho-[N-acetyl-alpha-D-glucosaminyl-(1->4)]-N-acetyl-alpha-D-muramoyl-L-alanyl-D-glutamyl-meso-2,6-diaminopimeloyl-D-alanyl-D-alanine + UDP + H(+) [RHEA:31227]
Other members. Genes: yciB_3 (CLORY_44610, A0A1V4I5R6), CLORY_40100 (A0A1V4ICI2), CLORY_40110 (A0A1V4ICR1), ykuD (CLORY_37880, A0A1V4IDN8), dacF_2 (CLORY_12700, A0A1V4IUU2), dacF_1 (CLORY_09730, A0A1V4IV55), yciB_2 (CLORY_06100, A0A1V4IWT8), yciB_1 (CLORY_04380, A0A1V4IX03)
